# Protein biosynthesis > ribosome biogenesis > small ribosomal subunit (SSU) > SSU processome

Organism: Allium sativum
Source: MapMan bin assignment (PLAZA 5.0)

Protein biosynthesis > ribosome biogenesis > small ribosomal subunit (SSU) > SSU processome > pre-40S ribosomal subunit nuclear assembly (56):
Asa4G00981 Asa7G03909 Asa5G00832 Asa5G00546 Asa5G01062 Asa3G03947 Asa6G01819 Asa8G04880 Asa2G04105 Asa5G00134 Asa5G04650 Asa2G06336 Asa6G01799 Asa4G03295 Asa2G04656 Asa1G04920 Asa5G02135 Asa5G05270 Asa5G03426 Asa5G01063 Asa4G05018 Asa7G05023 Asa0G03944 Asa4G03432 Asa0G02125
Asa7G02356 Asa6G03133 Asa1G01700 Asa8G00488 Asa1G00699 Asa4G03299 Asa4G02877 Asa3G01863 Asa5G03905 Asa4G00006 Asa1G04663 Asa2G03438 Asa6G03363 Asa6G05453 Asa7G00311 Asa1G03505 Asa3G02052 Asa7G06470 Asa5G00149 Asa5G00148 Asa8G01898 Asa6G02509 Asa4G03112 Asa5G00133 Asa1G03506
Asa8G04762 Asa2G03679 Asa4G03296 Asa2G06338 Asa8G04506 Asa6G05415

Protein biosynthesis > ribosome biogenesis > small ribosomal subunit (SSU) > SSU processome > pre-40S ribosomal subunit nuclear export (10):
Asa0G04943, Asa1G01626, Asa1G01702, Asa2G04502, Asa4G02847, Asa5G00693, Asa5G05372, Asa6G02122, Asa6G06405, Asa7G06858

Identifier: 17.1.3.2
Parent bin: Protein biosynthesis > ribosome biogenesis > small ribosomal subunit (SSU)
Child terms with annotated genes: Protein biosynthesis > ribosome biogenesis > small ribosomal subunit (SSU) > SSU processome > pre-40S ribosomal subunit nuclear assembly (56); Protein biosynthesis > ribosome biogenesis > small ribosomal subunit (SSU) > SSU processome > pre-40S ribosomal subunit nuclear export (10)
